Methylglyoxal degradation in Paraburkholderia sartisoli

Class: Secondary metabolite metabolism. Proteins placed by automatic annotation (unreviewed entries).

Sub-pathway: (R)-lactate from methylglyoxal
Step 1 of 2: lactoylglutathione lyase (EC 4.4.1.5). Genes: SAMN05192564_101306 (A0A1H3YH77)
  (R)-S-lactoylglutathione = methylglyoxal + glutathione [RHEA:19069]
Step 2 of 2: hydroxyacylglutathione hydrolase (EC 3.1.2.6). Genes: gloB (SAMN05192564_101830, A0A1H3ZQ11)
  an S-(2-hydroxyacyl)glutathione + H2O = a 2-hydroxy carboxylate + glutathione + H(+) [RHEA:21864]
